fatty acid beta-oxidation V (unsaturated, odd number, di-isomerase-dependent)

Organism: Thellungiella parvula
Source: TparvulaCyc enzyme list, placed on PMN pathways by enzyme name (computationally predicted pathway/genome database)

Identifier: PWY-6837
Pathway class: Fatty Acid Degradation
Linked pathways: a (2E)-2-enoyl-CoA -> fatty acid β-oxidation (peroxisome); a (5Z)-alkan-5-enoyl-CoA -> fatty acid β-oxidation (peroxisome)
Evidence in the reference record: computational

Summary (from the reference record of this pathway):
This is an alternative degradation route of fatty acids with cis-double bonds on odd-number carbons, for example, oleate, that was proposed after the identification of a delta3,5-delta2,4-dienoyl-CoA isomerase from yeast [PMID 10455114]. The physiological role of the yeast DCI1 however remains unclear since yeast mutants with a deletion in DCI1 showed no deficiency in utilization of oleate [PMID 10455114]. Later, this pathway was thought to be present in Arabidopsis based on the identification of the Arabidopsis DCI1 [PMID 16040662, 17434787]. No genetics data are available for the Arabidopsis DCI1 thus its physiological role in fatty acid degradation is still unclear. In this pathway, unsaturated fatty acids with cis-double bonds on odd-number carbons (i.e. a double bond on the 9th position in the case of oleate) are converted to cis-5-enoyl-CoA after two rounds of core beta oxidation cycle. Instead of continuing for another round of core beta-oxidation cycle which would yield cis-3-enoyl-CoA to enter fatty acid β-oxidation III (unsaturated, odd number), cis-5-enoyl-CoA once being oxidized to trans-2,cis-5-dienoyl-CoA exits the core beta oxidation. It is converted to trans-3,cis-5-dienoyl-CoA by delta3,delta2-enoyl-CoA isomerase. Trans-3,cis-5-dienoyl-CoA is then converted by the di-isomerase delta3,5-delta2,4-dienoyl-CoA isomerase to trans-2,trans-4-dienoyl-CoA. The latter is further converted to trans-3-enoyl-CoA by 2,4-dienoyl-CoA reductase. Finally, trans-3-enoyl-CoA is converted to trans-2-enoyl-CoA to reenter core beta oxidation for complete degradation.

Steps:
1. a (5Z)-alkan-5-enoyl-CoA + dioxygen => a (2E,5Z)-alka-2,5-dienoyl-CoA + hydrogen peroxide (EC 1.3.3.6; RXN-12518)
   enzyme: fatty-acyl coenzyme A oxidase, encoded by TP4G17950, TP7G17360
2. a (2E,5Z)-alka-2,5-dienoyl-CoA <=> a (3E,5Z)-alka-3,5-dienoyl-CoA (EC 5.3.3.8; RXN-12519)
   no enzyme is linked to this step in the database
3. a (3E,5Z)-alka-3,5-dienoyl-CoA => a (2E,4E)-2,4-dienoyl-CoA (EC 5.3.3.21; RXN-12520)
   enzyme: Delta3,5-Delta2,4-dienoyl-CoA isomerase, encoded by TP2G08090
4. a (2E,4E)-2,4-dienoyl-CoA + NADPH => a (3E)-3-enoyl-CoA + NADP+ (EC 1.3.1.34; RXN-12521)
   no enzyme is linked to this step in the database
5. a (3E)-3-enoyl-CoA <=> a (2E)-2-enoyl-CoA (EC 5.3.3.8; RXN-7836)
   enzyme: enoyl-CoA isomerase, encoded by TP7G12500, TP7G12510, TP7G12520, TP5G20440, TP7G26950, TP3G05820

Genes (9): TP4G17950, TP7G17360, TP2G08090, TP7G12500, TP7G12510, TP7G12520, TP5G20440, TP7G26950, TP3G05820
